# Proline Metabolism (SMP0385871, PW394407)

Organism: Hafnia alvei ATCC 51873
Category: Metabolite Pathway / Metabolic
Propagated by homology from SMP0000815

## Description
The creation of L-proline in E. coli starts with L-glutamic acid being phosphorylated through an ATP driven glutamate 5-kinase resulting in a L-glutamic acid 5-phosphate. This compound is then reduced through an NADPH driven gamma glutamyl phosphate reductase resulting in the release of a phosphate, an NADP and a L-glutamic gamma-semialdehyde. L-glutamic gamma-semialdehyde is dehydrated spontaneously, resulting in a release of water,hydrogen ion and 1-Pyrroline-5-carboxylic acid. The latter compound is reduced by an NADPH driven pyrroline-5-carboxylate reductase which is then reduced to L-proline. L-proline works as a repressor of the pyrroline-5-carboxylate reductase enzyme and glutamate 5-kinase. Three genetic loci, proA, proB and proC control the biosynthesis of L-proline in E. coli.The pathway begins with a reaction that is catalyzed by γ-glutamyl kinase, which is encoded by proB. Next, NADPH-dependent reduction of γ-glutamyl phosphate to glutamate-5-semialdehyde, occurs through catalyzation by glutamate-5-semialdehyde dehydrogenase, encoded by proA. Following this, both enzymes join together in a multimeric bi-functional enzyme complex called γ-glutamyl kinase-GP-reductase multienzyme complex. This formation is thought to protect the highly labile glutamyl phosphate from the antagonistic nucleophilic and aqueous environment found in the cell. Finally, NADPH-dependent pyrroline-5-carboxylate reductase encoded by proC catalyzes the reduction of pyrroline 5-carboxylate into L-proline. Proline is metabolized in E. coli by returning to the form of L-glutamate, which is then degraded to α-ketoglutarate,which serves as an intermediary of the TCA cycle. Interestingly enough, L-glutamate, the obligate intermediate of the proline degradation pathway, is not able to serve as an outright source of carbon and energy for E. coli, because the rate at which glutamate transport supplies exogenous glutamate is not adequate. The process by which proline is turned into L-glutamate starts with L-proline interacting with ubiquinone through a bifunctional protein putA resulting in an ubiquinol, a hydrogen ion and a 1-pyrroline-5-carboxylic acid. The latter compound is then hydrated spontaneously resulting in a L-glutamic gamma-semialdehyde. This compound is then processed by interacting with water through an NAD driven bifunctional protein putA resulting in a hydrogen ion, NADH and L-glutamic acid.

## Reactions among these elements
1. L-Glutamic γ-semialdehyde <=> 1-Pyrroline-5-carboxylic acid
2. 1-Pyrroline-5-carboxylic acid + Hydrogen Ion + NADPH => NADP + L-Proline; catalyst: pyrroline-5-carboxylate reductase, Pyrroline-5-carboxylate reductase

## Proteins
Aldehyde-alcohol dehydrogenase; Pyrroline-5-carboxylate reductase; Glutamate/aspartate transport system permease protein gltK

## Genes in the diagram
HMPREF0454_02680, proC, HMPREF0454_00157, HMPREF0454_00166, HMPREF0454_04457, HMPREF0454_04458, HMPREF0454_04459, HMPREF0454_04460

## Compounds and other labels in the diagram
1-Pyrroline-5-carboxylic acid; Adenosine diphosphate; Adenosine triphosphate; Aspartate; Hydrogen Ion; L-Glutamic acid; L-Glutamic acid 5-phosphate; L-Glutamic γ-semialdehyde; L-Proline; NAD; NADH; NADP; NADPH; Phosphate; Protein; Ubiquinol-1; Ubiquinone-1; Water